Organism: Zea mays CML322
Source: MaizeGDB_E2P2_CML322 E2P2 pathway table (computationally predicted pathway/genome database)

Steps:
1. 4-coumarate + coenzyme A + ATP => (E)-4-coumaroyl-CoA + AMP + diphosphate (EC 6.2.1.12)
   enzyme: 4-coumarate--CoA ligase, encoded by Zm00025ab002800, Zm00025ab004890, Zm00025ab042230, Zm00025ab184770, Zm00025ab195240, Zm00025ab242720, Zm00025ab404230, Zm00025ab419250
2. L-quinate + (E)-4-coumaroyl-CoA => trans-5-O-(4-coumaroyl)-D-quinate + coenzyme A (EC 2.3.1.133)
   enzyme: shikimate O-hydroxycinnamoyltransferase, encoded by Zm00025ab040240, Zm00025ab080410, Zm00025ab101270, Zm00025ab127640, Zm00025ab127650, Zm00025ab128690, Zm00025ab128700, Zm00025ab128710, Zm00025ab193440, Zm00025ab258100, Zm00025ab268370, Zm00025ab279600, Zm00025ab325140, Zm00025ab349700, Zm00025ab388490, Zm00025ab416750
3. H+ + trans-5-O-(4-coumaroyl)-D-quinate + dioxygen + NADPH => chlorogenate + H2O + NADP+ (EC 1.14.13.36)
   no enzyme is linked to this step in the database
4. chlorogenate + coenzyme A <=> (E)-caffeoyl-CoA + L-quinate (EC 2.3.1)
   no enzyme is linked to this step in the database
5. shikimate + (E)-4-coumaroyl-CoA => 4-coumaroylshikimate + coenzyme A (EC 2.3.1.133)
   enzyme: shikimate O-hydroxycinnamoyltransferase, encoded by Zm00025ab040240, Zm00025ab080410, Zm00025ab101270, Zm00025ab127640, Zm00025ab127650, Zm00025ab128690, Zm00025ab128700, Zm00025ab128710, Zm00025ab193440, Zm00025ab258100, Zm00025ab268370, Zm00025ab279600, Zm00025ab325140, Zm00025ab349700, Zm00025ab388490, Zm00025ab416750
   follows step 1
6. 4-coumaroylshikimate + NADPH + dioxygen + H+ => 5-O-caffeoylshikimate + NADP+ + H2O (EC 1.14.13.36)
   no enzyme is linked to this step in the database
7. 5-O-caffeoylshikimate + coenzyme A => (E)-caffeoyl-CoA + shikimate (EC 2.3.1)
   no enzyme is linked to this step in the database
8. S-adenosyl-L-methionine + (E)-caffeoyl-CoA => H+ + feruloyl-CoA + S-adenosyl-L-homocysteine (EC 2.1.1.104)
   enzyme: caffeoyl-CoA O-methyltransferase, encoded by Zm00025ab104920, Zm00025ab206950, Zm00025ab206960, Zm00025ab273800, Zm00025ab283140, Zm00025ab389710, Zm00025ab432910
   follows step 4
9. H+ + feruloyl-CoA + NADPH => coniferaldehyde + NADP+ + coenzyme A (EC 1.2.1.44)
   no enzyme is linked to this step in the database
10. H+ + coniferaldehyde + NADPH + dioxygen => 5-hydroxy-coniferaldehyde + NADP+ + H2O (EC 1.14.13)
   no enzyme is linked to this step in the database
11. S-adenosyl-L-methionine + 5-hydroxy-coniferaldehyde => H+ + S-adenosyl-L-homocysteine + sinapaldehyde (EC 2.1.1.68)
   enzyme: caffeate O-methyltransferase, encoded by Zm00025ab178510
12. sinapaldehyde + NADPH + H+ => sinapyl alcohol + NADP+ (EC 1.1.1.195)
   no enzyme is linked to this step in the database
13. coniferaldehyde + NADPH + H+ => coniferyl alcohol + NADP+ (EC 1.1.1.195, 1.1.1.194)
   no enzyme is linked to this step in the database
   follows step 9
14. (E)-4-coumaroyl-CoA + NADPH + H+ => 4-coumaraldehyde + NADP+ + coenzyme A (EC 1.2.1.44)
   enzyme: cinnamoyl-CoA reductase, encoded by Zm00025ab025650, Zm00025ab042530, Zm00025ab064890, Zm00025ab105290, Zm00025ab154490, Zm00025ab164660, Zm00025ab186240, Zm00025ab192070, Zm00025ab197610, Zm00025ab198960, Zm00025ab214740, Zm00025ab220000, Zm00025ab220010, Zm00025ab243120, Zm00025ab287050, Zm00025ab318030, Zm00025ab329030, Zm00025ab329050, Zm00025ab346040, Zm00025ab346080, Zm00025ab357160, Zm00025ab372910, Zm00025ab402680, Zm00025ab402690, Zm00025ab402710, Zm00025ab402720, Zm00025ab402740, Zm00025ab429380
   follows step 1
15. 4-coumaraldehyde + NADPH + H+ => 4-coumaryl alcohol + NADP+ (EC 1.1.1.195)
   enzyme: cinnamyl-alcohol dehydrogenase, encoded by Zm00025ab072630, Zm00025ab091090, Zm00025ab243870, Zm00025ab246260, Zm00025ab288980, Zm00025ab323900, Zm00025ab323910, Zm00025ab323930, Zm00025ab430200, Zm00025ab432360

Genes (70): Zm00025ab002800, Zm00025ab004890, Zm00025ab042230, Zm00025ab184770, Zm00025ab195240, Zm00025ab242720, Zm00025ab404230, Zm00025ab419250, Zm00025ab040240, Zm00025ab080410, Zm00025ab101270, Zm00025ab127640, Zm00025ab127650, Zm00025ab128690, Zm00025ab128700, Zm00025ab128710, Zm00025ab193440, Zm00025ab258100, Zm00025ab268370, Zm00025ab279600, Zm00025ab325140, Zm00025ab349700, Zm00025ab388490, Zm00025ab416750, Zm00025ab104920, Zm00025ab206950, Zm00025ab206960, Zm00025ab273800, Zm00025ab283140, Zm00025ab389710, Zm00025ab432910, Zm00025ab178510, Zm00025ab025650, Zm00025ab042530, Zm00025ab064890, Zm00025ab105290, Zm00025ab154490, Zm00025ab164660, Zm00025ab186240, Zm00025ab192070, Zm00025ab197610, Zm00025ab198960, Zm00025ab214740, Zm00025ab220000, Zm00025ab220010, Zm00025ab243120, Zm00025ab287050, Zm00025ab318030, Zm00025ab329030, Zm00025ab329050, Zm00025ab346040, Zm00025ab346080, Zm00025ab357160, Zm00025ab372910, Zm00025ab402680, Zm00025ab402690, Zm00025ab402710, Zm00025ab402720, Zm00025ab402740, Zm00025ab429380, Zm00025ab072630, Zm00025ab091090, Zm00025ab243870, Zm00025ab246260, Zm00025ab288980, Zm00025ab323900, Zm00025ab323910, Zm00025ab323930, Zm00025ab430200, Zm00025ab432360

This is the pathway phenylpropanoid biosynthesis

Identifier: PWY-361
Synonyms: monolignol biosynthesis; monolignols biosynthesis; lignin biosynthesis
Pathway class: Lignin Biosynthesis; Secondary Cell Wall
Linked pathways: NADPH -> (S)-malate + NADP+ => pyruvate + CO2 + NADPH; sinapaldehyde -> ferulate and sinapate biosynthesis; coniferaldehyde -> monolignol glucosides biosynthesis -> ferulate and sinapate biosynthesis; 4-coumarate -> phenylpropanoid biosynthesis, initial reactions
Evidence in the reference record: experimental
References: PMID 14503002, 11960740

Summary (from the reference record of this pathway):
Lignin is a three dimensional polymer of phenylpropanoid alcohols (monolignols). Lignin is always associated with cell wall cellulose and hemicellulose, and provides mechanical rigidity to plant-supporting and plant-conducting tissues. There are three monolignols, p-coumaryl alcohol, coniferyl alcohol, and sinapyl alcohol. The relative amounts of these monolignols found in lignin show plant specificity. Gymnosperm lignins contain mainly coniferyl alcohol, angiosperm lignins contain both coniferyl alcohol and sinapyl alcohol, whereas all three types of monolignols are found within lignins of grasses. The transport of monolignols to the cell wall and their lignification to lignin is poorly understood. These events possibly involve glucosylation. Lignification is possibly catalyzed by peroxidase. In the past decade, the lignin biosynthesis pathway has been redrawn several times based on new genetic and biochemical evidences. The pathway depicted here only illustrates the major routes to lignin monomers.
